# Cell wall organisation > pectin > homogalacturonan > biosynthesis > GAUT1:GAUT7 galacturonosyltransferase heterodimer > component GAUT1

Organism: Oryza alta
Source: MapMan bin assignment (PLAZA 5.0)

Genes assigned to this bin (4):
GWHGAZTO089223, GWHGAZTO052431, GWHGAZTO052429, GWHGAZTO098821

Identifier: 21.3.1.1.1.1
Parent bin: Cell wall organisation > pectin > homogalacturonan > biosynthesis > GAUT1:GAUT7 galacturonosyltransferase heterodimer
